L-methionine biosynthesis via salvage pathway in Rubricella aquisinus

Class: Amino-acid biosynthesis. Proteins placed by automatic annotation (unreviewed entries).

Sub-pathway: S-methyl-5-thio-alpha-D-ribose 1-phosphate from S-methyl-5'-thioadenosine (phosphorylase route)
Step 1 of 1: S-methyl-5'-thioadenosine phosphorylase (EC 2.4.2.28). Genes: mtnP (FHS89_000282, A0A840WVL1)
  S-methyl-5'-thioadenosine + phosphate = 5-(methylsulfanyl)-alpha-D-ribose 1-phosphate + adenine [RHEA:11852]
